Path2Models BMID000000141282: Tetracycline biosynthesis
Organism: Neosartorya fischeri (strain ATCC 1020 / DSM 3700 / FGSC A1164 / NRRL 181)
1 reaction and 1 gene.
The model assigns no subsystems; reactions are grouped by the KEGG pathway of their KEGG reaction, so a group may be only a fragment of its pathway. Arrows are two-way because the pipeline did not curate directions.

1. Acetyl-CoA:carbon-dioxide ligase (ADP-forming) (MNXR358_i), EC 6.4.1.2
   H(+) + malonyl-CoA(5-) + ADP + phosphate <-> acetyl-CoA(4-) + ATP + bicarbonate  (intracellular)
   Genes: NFIA_084280